Hexose metabolism in Algoriphagus antarcticus

Class: Carbohydrate metabolism. Proteins placed by automatic annotation (unreviewed entries).

Member: aldose 1-epimerase (EC 5.1.3.3). Genes: C8N25_12828 (A0A3E0DIF7), C8N25_11121 (A0A3E0DU25)
  alpha-D-glucose = beta-D-glucose [RHEA:10264]
